Glycine and Serine Metabolism in Verminephrobacter eiseniae EF01 2
Subsystem of EMBL GEMs Verminephrobacter eiseniae EF01 2, a genome-scale metabolic model of Verminephrobacter eiseniae EF01 2. It holds 10 reactions and 19 genes.
The model file names no subsystems; reactions are grouped by the subsystem or pathway that their identifiers have in BiGG, VMH, KEGG or MetaCyc, so a group may be only a fragment of its pathway.

- L-Alanine + Glyoxylate <=> Glycine + Pyruvate in the cytosol. Alanine glyoxylate aminotransferase  irreversible (EC 2.6.1.44), encoded by WP_011808758.1.
- L-Serine + 5,6,7,8-Tetrahydrofolate <=> Glycine + H2O + 5,10-Methylenetetrahydrofolate in the cytosol. Glycine hydroxymethyltransferase, reversible (EC 2.1.2.1), encoded by WP_041950231.1.
- Nicotinamide adenine dinucleotide phosphate + D-Serine <=> 2-Aminomalonate semialdehyde + H+ + Nicotinamide adenine dinucleotide phosphate - reduced in the cytosol. D-serine dehydrogenase, encoded by WP_011811078.1.
- Nicotinamide adenine dinucleotide phosphate + L-Serine <=> 2-Aminomalonate semialdehyde + H+ + Nicotinamide adenine dinucleotide phosphate - reduced in the cytosol. L-serine dehydrogenase (EC 1.1.1.276), encoded by WP_011811078.1.
- ATP + (R)-Glycerate => D-Glycerate 2-phosphate + ADP + H+ in the cytosol. Glycerate kinase (EC 2.7.1.31), encoded by WP_011808719.1.
- 3-Phospho-D-glycerate + Nicotinamide adenine dinucleotide => 3-Phosphohydroxypyruvate + H+ + Nicotinamide adenine dinucleotide - reduced in the cytosol. Phosphoglycerate dehydrogenase (EC 1.1.1.95), encoded by WP_011808683.1 or WP_011809085.1 or WP_011809197.1 or WP_011809775.1 or WP_011810637.1 or WP_011812579.1.
- 3-Phosphohydroxypyruvate + L-Glutamate => 2-Oxoglutarate + O-Phospho-L-serine in the cytosol. Phosphoserine transaminase (EC 2.6.1.52), encoded by WP_041950909.1.
- H2O + O-Phospho-L-serine => Phosphate + L-Serine in the cytosol. Phosphoserine phosphatase (L-serine) (EC 3.1.3.3), encoded by WP_011809531.1 or WP_011812550.1.
- L-Serine => Ammonium + Pyruvate in the cytosol. L-serine deaminase (EC 4.3.1.19), encoded by WP_011808111.1 or WP_011809905.1 or WP_011810947.1 or WP_011812577.1.
- Nicotinamide adenine dinucleotide + L-Threonine => L-2-Amino-3-oxobutanoate + H+ + Nicotinamide adenine dinucleotide - reduced in the cytosol. L-threonine dehydrogenase (EC 1.1.1.103), encoded by WP_011808595.1 or WP_011812101.1.